A KEGG organism pathway
Organism: Terrisporobacter glycolicus (Prokaryotes > Bacteria > Clostridia > Terrisporobacter)
Projected from a reference pathway through KEGG orthologs, so not all of it need apply to this organism.

Reaction sequence 1 (genes listed for only part of it):
Step 1: D-Glucose 1-phosphate => dTDP-glucose. dTTP + D-Glucose 1-phosphate <=> Diphosphate + dTDP-glucose (R02328, EC 2.7.7.24). Catalysed by glucose-1-phosphate thymidylyltransferase: rfbA (L0P85_04610).
Step 2: dTDP-glucose => dTDP-4-oxo-6-deoxy-D-glucose. dTDP-glucose <=> dTDP-4-oxo-6-deoxy-D-glucose + H2O (R06513, EC 4.2.1.46). Catalysed by dTDP-glucose 4,6-dehydratase: rfbB (L0P85_04615).
Step 3: dTDP-4-oxo-6-deoxy-D-glucose => dTDP-4-dehydro-beta-L-rhamnose. Reaction R06514. No gene is listed for this step.
Step 4: dTDP-4-dehydro-beta-L-rhamnose => dTDP-L-rhamnose. Reaction R02777. No gene is listed for this step.

Further reactions:
  D-Glucose 1-phosphate <=> D-Glucose 6-phosphate (R08639, EC 5.4.2.2). Catalysed by phosphoglucomutase: L0P85_07490.
  D-Glucose => D-Glucose 6-phosphate. ATP + D-Glucose <=> ADP + D-Glucose 6-phosphate (R00299, EC 2.7.1.2). Catalysed by glucokinase: L0P85_02790.

Compounds on the reference map, across all species:
D-Glucose; D-Glucose 6-phosphate; D-Glucose 1-phosphate; myo-Inositol; Streptomycin; dTDP-4-dehydro-beta-L-rhamnose; 2,4,6/3,5-Pentahydroxycyclohexanone; dTDP-glucose; Streptidine 6-phosphate; Streptomycin 6-phosphate; 1-Amino-1-deoxy-scyllo-inositol; Dihydrostreptomycin 6-phosphate; 1-Amino-1-deoxy-scyllo-inositol 4-phosphate; 1-Guanidino-1-deoxy-scyllo-inositol 4-phosphate; 1D-1-Guanidino-3-amino-1,3-dideoxy-scyllo-inositol; dTDP-L-rhamnose; dTDP-L-dihydrostreptose; 1D-myo-Inositol 3-phosphate; 1-Guanidino-1-deoxy-scyllo-inositol; 1D-1-Guanidino-1-deoxy-3-dehydro-scyllo-inositol; O-(1->4)-alpha-L-Dihydrostreptosyl-streptidine 6-phosphate; NDP-N-methyl-L-glucosamine; N1-Amidinostreptamine 6-phosphate; dTDP-4-oxo-6-deoxy-D-glucose

The pathway described above: Streptomycin biosynthesis - Terrisporobacter glycolicus
KEGG pathway tgc00521
Class: Metabolism > Biosynthesis of other secondary metabolites

Streptomycin is an aminocyclitol-aminoglycoside antibiotic produced by Streptomyces griseus. Streptomycin consists of aminocyclitol (streptidine), 6-deoxyhexose (streptose), and N-methyl-L-glucosamine moieties, which are formed by independent biosynthetic pathways. All of the moieties are derived from D-glucose. The streptidine moiety is synthesized via myo-inositol, which is then oxidized at C-1 and transaminated to give scyllo-inosamine. After phosphorylation, the compound is transamidinated by arginine. The same procedure is repeated at the C-3 position. The streptose moiety is made from D-glucose via a dTDP-glucose pathway. The exact biosynthetic route for the N-methyl-L-glucosamine moiety is unknown, though the biosynthetic gene cluster have been proposed.

Related pathways:
  Polyketide sugar unit biosynthesis
